Atrazine degradation in Streptomyces hoynatensis

Class: Xenobiotic degradation. Proteins placed by automatic annotation (unreviewed entries).

Sub-pathway: biuret from cyanurate
Step 1 of 1: cyanuric acid amidohydrolase (EC 3.5.2.15). Genes: D7294_10170 (A0A3A9Z780)
  cyanurate + H2O = 1-carboxybiuret + H(+) [RHEA:70363]
